Synthesis and degradation of ketone bodies in unclassified Lachnoclostridium (metagenomic species pangenome msp_0049)
Subsystem of Gut microbiome atlas model msp_0049, a genome-scale metabolic model of unclassified Lachnoclostridium (metagenomic species pangenome msp_0049). It holds 3 reactions.
The model file names no subsystems; reactions are grouped by the subsystem or pathway that their identifiers have in BiGG, VMH, KEGG or MetaCyc, so a group may be only a fragment of its pathway.

- HMG-CoA <-> Acetyl-CoA + Acetoacetate in the cytosol. (S)-3-Hydroxy-3-methylglutaryl-CoA acetoacetate-lyase (EC 4.1.3.4), no gene assigned.
- Succinyl-CoA + Acetoacetate <-> Succinate + Acetoacetyl-CoA in the cytosol. Succinyl-CoA:3-oxo-acid CoA-transferase (EC 2.8.3.5), no gene assigned.
- NAD + (R)-3-Hydroxybutanoate <-> NADH + H+ + Acetoacetate in the cytosol. (R)-3-Hydroxybutanoate:NAD+ oxidoreductase (EC 1.1.1.30), no gene assigned.